Folate biosynthesis in Paludibacterium yongneupense DSM 18731
Subsystem of EMBL GEMs Paludibacterium yongneupense DSM 18731, a genome-scale metabolic model of Paludibacterium yongneupense DSM 18731. It holds 3 reactions and 1 gene.
The model file names no subsystems; reactions are grouped by the subsystem or pathway that their identifiers have in BiGG, VMH, KEGG or MetaCyc, so a group may be only a fragment of its pathway.

reaction | equation | compartment | EC | gene rule | PMID
Dihydroneopterin aldolase | Dihydroneopterin => Glycolaldehyde + 2 Amino 4 hydroxy 6 hydroxymethyl 7 8 dihydropteridine | cytosol | - | - | -
Dihydropteroate synthase | 4-Aminobenzoate + 2 Amino 4 hydroxy 6 hydroxymethyl 7 8 dihydropteridine => Dihydropteroate + H2O | cytosol | - | WP_028537137.1 | -
PABB | Chorismate + Ammonium => 4-amino-4-deoxychorismate + H2O | cytosol | 2.6.1.85 | - | -